One subsystem of EMBL GEMs Nitratireductor pacificus pht 3B, a genome-scale metabolic model of Nitratireductor pacificus pht 3B: 6 reactions and 6 genes.
The model file names no subsystems; reactions are grouped by the subsystem or pathway that their identifiers have in BiGG, VMH, KEGG or MetaCyc, so a group may be only a fragment of its pathway.

1. 4 Hydroxyphenylpyruvateoxygen oxidoreductase, EC 1.13.11.27
   3-(4-Hydroxyphenyl)pyruvate + O2 -> CO2 + Homogentisate  (cytosol)
   Genes: WP_008598302.1

2. Homogentisateoxygen 1 2 oxidoreductase  decyclizing, EC 1.13.11.5
   O2 + Homogentisate -> H+ + 4 Maleylacetoacetate  (cytosol)
   Genes: WP_008598311.1

3. Maleylacetoacetate isomerase, EC 5.2.1.2
   4 Maleylacetoacetate -> 4 Fumarylacetoacetate  (cytosol)
   Genes: WP_040678060.1

4. Fumarylacetoacetase, EC 3.7.1.2
   H2O + 4 Fumarylacetoacetate -> Acetoacetate + Fumarate + H+  (cytosol)

5. 2-hydroxyhepta-2,4-diene-1,7-dioate isomerase
   2-Hydroxyhepta-2-4-dienedioate <-> 2-Oxohept-3-ene-1,7-dioate  (cytosol)
   Genes: WP_008593456.1 or WP_008597347.1

6. 2-oxo-hept-3-ene-1,7-dioate hydratase, EC 4.2.1.-
   H2O + 2-Oxohept-3-ene-1,7-dioate -> 2,4-Dihydroxyhept-2-enedioate  (cytosol)
   Genes: WP_008596241.1

Subsystem: Tyrosine metabolism